MapMan bin: RNA biosynthesis > DNA-dependent RNA polymerase complexes > RNA polymerase I/II/III/IV/V shared components > subunit NRP-ABCDE10
Species: Cucumis sativus
Database: MapMan bin assignment (MapMan store resource 536)
Identifier: 15.1.6.3
Parent bin: RNA biosynthesis > DNA-dependent RNA polymerase complexes > RNA polymerase I/II/III/IV/V shared components

Genes assigned to this bin (2):
- csav3_5g031450
- csav3_2g032780
